Organism: Homo sapiens
Evidence: text mining, prediction, high-throughput screens or automatic expansion of pathway diagrams; not curated as such by hand

Text-mined or predicted regulation:
1. SPI1 (Transcription factor PU.1) induces transcription of [this gene product] [ExTRI; PMID 20629179]
2. Transcription factors without a cited paper, each regulates transcription of [this gene product]: CEBPA [ARACNe-GTEx, PAZAR, DoRothEA confidence D]; CTCF, TP53 [PAZAR, ReMap, DoRothEA confidence B]; CTCFL, CXXC4, FLI1, MAF, MAX, MAZ, MXI1, MYC, NRF1, SNAI2, SREBF2, STAT3, TP63, TP73, TWIST1, ZC3H8 [ReMap, DoRothEA confidence D]; E2F1, E2F4, EGR1, ESR1, ETS1, FOS, HNF4A, MITF, TFAP2C [PAZAR, DoRothEA confidence D]

Target: DUSP7
Identifier: Q16829
Protein name: Dual specificity protein phosphatase 7